L-isoleucine biosynthesis in Cellulosilyticum lentocellum DSM 5427

Class: Amino-acid biosynthesis. Proteins placed by automatic annotation (unreviewed entries).

Sub-pathway: 2-oxobutanoate from L-threonine
Step 1 of 1: threonine ammonia-lyase (EC 4.3.1.19). Genes: Clole_1253 (F2JGM5)
  L-threonine = 2-oxobutanoate + NH4(+) [RHEA:22108]

Sub-pathway: 2-oxobutanoate from pyruvate
Step 1 of 3: (R)-citramalate synthase (EC 2.3.3.21). Genes: Clole_2855 (F2JL12)
  pyruvate + acetyl-CoA + H2O = (3R)-citramalate + CoA + H(+) [RHEA:19045]

Sub-pathway: L-isoleucine from 2-oxobutanoate
Step 1 of 4: acetolactate synthase (EC 2.2.1.6). Genes: Clole_2847 (F2JL05), Clole_2858 (F2JL15), Clole_2859 (F2JL16)
  2 pyruvate + H(+) = (2S)-2-acetolactate + CO2 [RHEA:25249]
Step 2 of 4: ketol-acid reductoisomerase (NADP(+)) (EC 1.1.1.86); ketol-acid reductoisomerase [NAD(P)(+)] (EC 1.1.1.383). Genes: ilvC (Clole_2857, F2JL14)
  (2R)-2,3-dihydroxy-3-methylbutanoate + NADP(+) = (2S)-2-acetolactate + NADPH + H(+) [RHEA:22068]
  (2R,3R)-2,3-dihydroxy-3-methylpentanoate + NADP(+) = (S)-2-ethyl-2-hydroxy-3-oxobutanoate + NADPH + H(+) [RHEA:13493]
Step 3 of 4: dihydroxy-acid dehydratase (EC 4.2.1.9). Genes: ilvD (Clole_2848, F2JL06)
  (2R,3R)-2,3-dihydroxy-3-methylpentanoate = (S)-3-methyl-2-oxopentanoate + H2O [RHEA:27694]
  (2R)-2,3-dihydroxy-3-methylbutanoate = 3-methyl-2-oxobutanoate + H2O [RHEA:24809]
Step 4 of 4: branched-chain-amino-acid transaminase (EC 2.6.1.42). Genes: ilvE (Clole_2849, F2JL07)
  L-valine + 2-oxoglutarate = 3-methyl-2-oxobutanoate + L-glutamate [RHEA:24813]
  L-isoleucine + 2-oxoglutarate = (S)-3-methyl-2-oxopentanoate + L-glutamate [RHEA:24801]
  L-leucine + 2-oxoglutarate = 4-methyl-2-oxopentanoate + L-glutamate [RHEA:18321]
